Protein lipoylation via endogenous pathway in Amniculicola lignicola CBS 123094

Class: Protein modification. Proteins placed by automatic annotation (unreviewed entries).

Sub-pathway: protein N(6)-(lipoyl)lysine from octanoyl-[acyl-carrier-protein]
Step 1 of 2: lipoyl(octanoyl) transferase (EC 2.3.1.181). Genes: P154DRAFT_117804 (A0A6A5X356)
  octanoyl-[ACP] + L-lysyl-[protein] = N(6)-octanoyl-L-lysyl-[protein] + holo-[ACP] + H(+) [RHEA:17665]
Step 2 of 2: lipoyl synthase (EC 2.8.1.8). Genes: P154DRAFT_434495 (A0A6A5WKU8)
  [[Fe-S] cluster scaffold protein carrying a second [4Fe-4S](2+) cluster] + N(6)-octanoyl-L-lysyl-[protein] + 2 oxidized [2Fe-2S]-[ferredoxin] + 2 S-adenosyl-L-methionine + 4 H(+) = [[Fe-S] cluster scaffold protein] + N(6)-[(R)-dihydrolipoyl]-L-lysyl-[protein] + 4 Fe(3+) + 2 hydrogen sulfide + 2 5'-deoxyadenosine + 2 L-methionine + 2 reduced [2Fe-2S]-[ferredoxin] [RHEA:16585]
